# Glycolysis / Gluconeogenesis - Pengzhenrongella phosphoraccumulans
KEGG pathway pphp00010
Organism: Pengzhenrongella phosphoraccumulans (Prokaryotes > Bacteria > Actinomycetota > Pengzhenrongella)
Genes are placed on KEGG's reference pathway by orthology. The organism may not use every step.
Class: Metabolism > Carbohydrate metabolism

Glycolysis is the process of converting glucose into pyruvate and generating small amounts of ATP (energy) and NADH (reducing power). It is a central pathway that produces important precursor metabolites: six-carbon compounds of glucose-6P and fructose-6P and three-carbon compounds of glycerone-P, glyceraldehyde-3P, glycerate-3P, phosphoenolpyruvate, and pyruvate. Acetyl-CoA, another important precursor metabolite, is produced by oxidative decarboxylation of pyruvate. When the enzyme genes of this pathway are examined in completely sequenced genomes, the reaction steps of three-carbon compounds from glycerone-P to pyruvate form a conserved core module, which is found in almost all organisms and which sometimes contains operon structures in bacterial genomes. Gluconeogenesis is a synthesis pathway of glucose from noncarbohydrate precursors. It is essentially a reversal of glycolysis with minor variations of alternative paths.

Glycolysis (Embden-Meyerhof pathway), glucose => pyruvate (module M00001, complete in this genome):
1. alpha-D-Glucose => alpha-D-Glucose 6-phosphate. ATP + alpha-D-Glucose <=> ADP + alpha-D-Glucose 6-phosphate (R01786, EC 2.7.1.2). Catalysed by glucokinase: VTA80_02480, VTA80_15760. Alternatively: Polyphosphate + alpha-D-Glucose <=> Polyphosphate + alpha-D-Glucose 6-phosphate (R02189, EC 2.7.1.63). Catalysed by polyphosphate glucokinase: VTA80_02935, VTA80_12475.
2. alpha-D-Glucose 6-phosphate <=> D-Fructose 6-phosphate (R13199, EC 5.3.1.9). Catalysed by glucose-6-phosphate isomerase: VTA80_00615, pgi (VTA80_10495).
3. D-Fructose 6-phosphate => D-Fructose 1,6-bisphosphate. ATP + D-Fructose 6-phosphate <=> ADP + D-Fructose 1,6-bisphosphate (R00756, EC 2.7.1.11). Catalysed by ATP-dependent phosphofructokinase / diphosphate-dependent phosphofructokinase: VTA80_00740.
4. D-Fructose 1,6-bisphosphate <=> Glycerone phosphate + D-Glyceraldehyde 3-phosphate (R01068, EC 4.1.2.13). Catalysed by fructose-bisphosphate aldolase, class II: fbaA (VTA80_07945), VTA80_13535.
5. Glycerone phosphate <=> D-Glyceraldehyde 3-phosphate. D-Glyceraldehyde 3-phosphate <=> Glycerone phosphate (R01015, EC 5.3.1.1). Catalysed by triosephosphate isomerase (TIM): tpiA (VTA80_00645).
6. D-Glyceraldehyde 3-phosphate <=> 3-Phospho-D-glyceroyl phosphate. D-Glyceraldehyde 3-phosphate + Orthophosphate + NAD+ <=> 3-Phospho-D-glyceroyl phosphate + NADH + H+ (R01061, EC 1.2.1.12). Catalysed by glyceraldehyde 3-phosphate dehydrogenase (phosphorylating): gap (VTA80_00655).
7. 3-Phospho-D-glyceroyl phosphate <=> 3-Phospho-D-glycerate. ATP + 3-Phospho-D-glycerate <=> ADP + 3-Phospho-D-glyceroyl phosphate (R01512, EC 2.7.2.3). Catalysed by phosphoglycerate kinase: VTA80_00650.
8. 3-Phospho-D-glycerate <=> 2-Phospho-D-glycerate. 2-Phospho-D-glycerate <=> 3-Phospho-D-glycerate (R01518, EC 5.4.2.11). Catalysed by 2,3-bisphosphoglycerate-dependent phosphoglycerate mutase: VTA80_06775.
9. 2-Phospho-D-glycerate <=> Phosphoenolpyruvate. 2-Phospho-D-glycerate <=> Phosphoenolpyruvate + H2O (R00658, EC 4.2.1.11). Catalysed by enolase 1/2/3: eno (VTA80_05505), eno (VTA80_22465).
10. Phosphoenolpyruvate => Pyruvate. ATP + Pyruvate <=> ADP + Phosphoenolpyruvate (R00200, EC 2.7.1.40). Catalysed by pyruvate kinase: pyk (VTA80_18640).

Pyruvate oxidation, pyruvate => acetyl-CoA (module M00307, complete in this genome):
1. Pyruvate + Thiamin diphosphate => 2-(alpha-Hydroxyethyl)thiamine diphosphate. Pyruvate + Thiamin diphosphate <=> 2-(alpha-Hydroxyethyl)thiamine diphosphate + CO2 (R00014, EC 1.2.4.1). Catalysed by pyruvate dehydrogenase E1 component: aceE (VTA80_03320).
2. 2-(alpha-Hydroxyethyl)thiamine diphosphate + Enzyme N6-(lipoyl)lysine <=> [Dihydrolipoyllysine-residue acetyltransferase] S-acetyldihydrolipoyllysine + Thiamin diphosphate (R03270, EC 1.2.4.1). Catalysed by pyruvate dehydrogenase E1 component: aceE.
3. [Dihydrolipoyllysine-residue acetyltransferase] S-acetyldihydrolipoyllysine <=> Acetyl-CoA + Enzyme N6-(dihydrolipoyl)lysine. Acetyl-CoA + Enzyme N6-(dihydrolipoyl)lysine <=> CoA + [Dihydrolipoyllysine-residue acetyltransferase] S-acetyldihydrolipoyllysine (R02569, EC 2.3.1.12). Catalysed by pyruvate dehydrogenase E2 component (dihydrolipoyllysine-residue acetyltransferase): sucB (VTA80_02650).
* Alternative to steps 1-3: Pyruvate => Acetyl-CoA. Pyruvate + CoA + NAD+ <=> Acetyl-CoA + CO2 + NADH + H+ (R00209, EC 1.2.1.104). Catalysed by pyruvate dehydrogenase E1 component: aceE; dihydrolipoyl dehydrogenase: lpdA (VTA80_02645); pyruvate dehydrogenase E2 component (dihydrolipoyllysine-residue acetyltransferase): sucB. Alternatively: 2 Reduced ferredoxin + Acetyl-CoA + CO2 + 2 H+ <=> 2 Oxidized ferredoxin + Pyruvate + CoA (R01196, EC 1.2.7.1). Catalysed by pyruvate ferredoxin oxidoreductase alpha subunit: VTA80_13760; pyruvate ferredoxin oxidoreductase beta subunit: VTA80_13765; pyruvate ferredoxin oxidoreductase gamma subunit: VTA80_13755.
4. Enzyme N6-(dihydrolipoyl)lysine <=> Enzyme N6-(lipoyl)lysine. Enzyme N6-(dihydrolipoyl)lysine + NAD+ <=> Enzyme N6-(lipoyl)lysine + NADH + H+ (R07618, EC 1.8.1.4). Catalysed by dihydrolipoyl dehydrogenase: lpdA.

Gluconeogenesis, oxaloacetate => fructose-6P (module M00003, partly present):
1. Oxaloacetate => Phosphoenolpyruvate. GTP + Oxaloacetate <=> GDP + Phosphoenolpyruvate + CO2 (R00431, EC 4.1.1.32). Catalysed by phosphoenolpyruvate carboxykinase (GTP): VTA80_07920. Alternatively: ITP + Oxaloacetate <=> IDP + Phosphoenolpyruvate + CO2 (R00726, EC 4.1.1.32). Catalysed by phosphoenolpyruvate carboxykinase (GTP): VTA80_07920.
2. Phosphoenolpyruvate <=> 2-Phospho-D-glycerate. Reaction R00658 (eno), as in step 9 of module M00001.
3. 2-Phospho-D-glycerate <=> 3-Phospho-D-glycerate. Reaction R01518 (VTA80_06775), as in step 8 of module M00001.
4. 3-Phospho-D-glycerate <=> 3-Phospho-D-glyceroyl phosphate. Reaction R01512 (VTA80_00650), as in step 7 of module M00001.
5. 3-Phospho-D-glyceroyl phosphate <=> D-Glyceraldehyde 3-phosphate. Reaction R01061 (gap), as in step 6 of module M00001.
6. D-Glyceraldehyde 3-phosphate <=> Glycerone phosphate. Reaction R01015 (tpiA), as in step 5 of module M00001.
7. Glycerone phosphate + D-Glyceraldehyde 3-phosphate <=> D-Fructose 1,6-bisphosphate. Reaction R01068 (fbaA, VTA80_13535), as in step 4 of module M00001.
8. D-Fructose 1,6-bisphosphate => D-Fructose 6-phosphate. Reaction R00762. No gene is listed for this step.

Further reactions:
* alpha-D-Glucose <=> beta-D-Glucose (R01602, EC 5.1.3.3). Catalysed by aldose 1-epimerase: VTA80_14670, VTA80_20485, VTA80_22760.
* beta-D-Glucose => beta-D-Glucose 6-phosphate. ATP + beta-D-Glucose <=> ADP + beta-D-Glucose 6-phosphate (R01600, EC 2.7.1.2). Catalysed by glucokinase: VTA80_02480, VTA80_15760.
* beta-D-Glucose => beta-D-Glucose 6-phosphate. Polyphosphate + beta-D-Glucose <=> Polyphosphate + beta-D-Glucose 6-phosphate (R02187, EC 2.7.1.63). Catalysed by polyphosphate glucokinase: VTA80_02935, VTA80_12475.
* alpha-D-Glucose 6-phosphate <=> beta-D-Glucose 6-phosphate (R02739, EC 5.1.3.15, 5.3.1.9). Catalysed by glucose-6-phosphate 1-epimerase: VTA80_01715; glucose-6-phosphate isomerase: VTA80_00615, pgi.
* alpha-D-Glucose 6-phosphate <=> beta-D-Fructose 6-phosphate (R02740, EC 5.3.1.9). Catalysed by glucose-6-phosphate isomerase: VTA80_00615, pgi.
* D-Fructose 6-phosphate <=> D-Fructose 1,6-bisphosphate. Diphosphate + D-Fructose 6-phosphate <=> Orthophosphate + D-Fructose 1,6-bisphosphate (R00764, EC 2.7.1.90). Catalysed by diphosphate-dependent phosphofructokinase: VTA80_02465; ATP-dependent phosphofructokinase / diphosphate-dependent phosphofructokinase: VTA80_00740.
* Pyruvate <=> Phosphoenolpyruvate. ATP + Pyruvate + H2O <=> AMP + Phosphoenolpyruvate + Orthophosphate (R00199, EC 2.7.9.2). Catalysed by pyruvate, water dikinase: VTA80_03065, VTA80_03070, VTA80_20190, VTA80_22130, VTA80_22150.
* Pyruvate <=> Phosphoenolpyruvate. ATP + Pyruvate + Orthophosphate <=> AMP + Phosphoenolpyruvate + Diphosphate (R00206, EC 2.7.9.1). Catalysed by pyruvate, orthophosphate dikinase: ppdK (VTA80_01625), ppdK (VTA80_20635).
* Acetate => Acetyl-CoA. ATP + Acetate + CoA <=> AMP + Diphosphate + Acetyl-CoA (R00235, EC 6.2.1.1). Catalysed by acetyl-CoA synthetase: acs (VTA80_07440).
* Acetaldehyde <=> Acetate. Acetaldehyde + NAD+ + H2O <=> Acetate + NADH + H+ (R00710, EC 1.2.1.3). Catalysed by aldehyde dehydrogenase (NAD+): VTA80_03035, VTA80_20160.
* Acetaldehyde <=> Acetate. Acetaldehyde + NADP+ + H2O <=> Acetate + NADPH + H+ (R00711, EC 1.2.1.-). Catalysed by aldehyde dehydrogenase: VTA80_09590, VTA80_22520.
* (S)-Lactate <=> Pyruvate. (S)-Lactate + NAD+ <=> Pyruvate + NADH + H+ (R00703, EC 1.1.1.27). Catalysed by L-lactate dehydrogenase: VTA80_17685.
* Ethanol <=> Acetaldehyde. Ethanol + NADP+ <=> Acetaldehyde + NADPH + H+ (R00746, EC 1.1.1.2). Catalysed by alcohol dehydrogenase (NADP+): VTA80_15530.
* Ethanol <=> Acetaldehyde. Ethanol + NAD+ <=> Acetaldehyde + NADH + H+ (R00754, EC 1.1.1.1). Catalysed by alcohol dehydrogenase: VTA80_07900; acetaldehyde dehydrogenase / alcohol dehydrogenase: adhE (VTA80_04805); alcohol dehydrogenase, propanol-preferring: adhP (VTA80_09595), VTA80_17935.
* D-Glucose 1-phosphate <=> alpha-D-Glucose 6-phosphate (R00959, EC 5.4.2.2). Catalysed by phosphoglucomutase: pgm (VTA80_08215).
* D-Glucose => alpha-D-Glucose 6-phosphate. Protein N(pi)-phospho-L-histidine + D-Glucose <=> Protein histidine + alpha-D-Glucose 6-phosphate (R02738, EC 2.7.1.199). Catalysed by sugar PTS system EIIA component: VTA80_16010.
* Salicin => Salicin 6-phosphate. Protein N(pi)-phospho-L-histidine + Salicin <=> Protein histidine + Salicin 6-phosphate (R04394, EC 2.7.1.-). Catalysed by sugar PTS system EIIA component: VTA80_16010.
* Salicin 6-phosphate => beta-D-Glucose 6-phosphate. Salicin 6-phosphate + H2O <=> Salicyl alcohol + beta-D-Glucose 6-phosphate (R05134, EC 3.2.1.86). Catalysed by 6-phospho-beta-glucosidase: VTA80_04080, VTA80_13505.
* Arbutin => Arbutin 6-phosphate. Protein N(pi)-phospho-L-histidine + Arbutin <=> Protein histidine + Arbutin 6-phosphate (R05132, EC 2.7.1.-). Catalysed by sugar PTS system EIIA component: VTA80_16010.
* Arbutin 6-phosphate => beta-D-Glucose 6-phosphate. Arbutin 6-phosphate + H2O <=> Hydroquinone + beta-D-Glucose 6-phosphate (R05133, EC 3.2.1.86). Catalysed by 6-phospho-beta-glucosidase: VTA80_04080, VTA80_13505.

Modules complete in this genome:
* Glycolysis, core module involving three-carbon compounds (M00002)
* Glycolysis (Embden-Meyerhof pathway), glucose => pyruvate (M00001)
* Pyruvate oxidation, pyruvate => acetyl-CoA (M00307)
